Ubiquinone biosynthesis in Panstrongylus megistus

Class: Cofactor biosynthesis. Proteins placed by automatic annotation (unreviewed entries).

Member: 4-hydroxybenzoate polyprenyltransferase (EC 2.5.1.39). Genes: coq2 (A0A069DTJ7)
  an all-trans-polyprenyl diphosphate + 4-hydroxybenzoate = a 4-hydroxy-3-(all-trans-polyprenyl)benzoate + diphosphate [RHEA:44504]
  all-trans-decaprenyl diphosphate + 4-hydroxybenzoate = 4-hydroxy-3-(all-trans-decaprenyl)benzoate + diphosphate [RHEA:44564]
  all-trans-nonaprenyl diphosphate + 4-hydroxybenzoate = 4-hydroxy-3-(all-trans-nonaprenyl)benzoate + diphosphate [RHEA:17709]
Member: 3-demethoxyubiquinol 3-hydroxylase (EC 1.14.99.60). Genes: coq7 (A0A069DQE5)
  a 5-methoxy-2-methyl-3-(all-trans-polyprenyl)benzene-1,4-diol + AH2 + O2 = a 3-demethylubiquinol + A + H2O [RHEA:50908]
Member: 2-methoxy-6-polyprenylphenol 4-hydroxylase (EC 1.14.15.46); 4-hydroxy-3-polyprenylbenzoate 5-hydroxylase (EC 1.14.15.45). Genes: coq6 (A0A069DUT2)
  a 2-methoxy-6-(all-trans-polyprenyl)phenol + 2 reduced [2Fe-2S]-[ferredoxin] + O2 + 2 H(+) = a 2-methoxy-6-(all-trans-polyprenyl)benzene-1,4-diol + 2 oxidized [2Fe-2S]-[ferredoxin] + H2O [RHEA:81183]
  a 4-hydroxy-3-(all-trans-polyprenyl)benzoate + 2 reduced [2Fe-2S]-[ferredoxin] + O2 + 2 H(+) = a 3,4-dihydroxy-5-(all-trans-polyprenyl)benzoate + 2 oxidized [2Fe-2S]-[ferredoxin] + H2O [RHEA:81195]
Other members. Genes: A0A069DQ14
